Organism: Cucumis sativus L.
Source: MapMan bin assignment (PLAZA 5.0)

Genes assigned to this bin (6):
CsaV3_1G044570 CsaV3_6G007520 CsaV3_6G049190 CsaV3_3G022080 CsaV3_1G011000 CsaV3_3G011950

MapMan bin: Multi-process regulation > Rop-GTPase regulatory system > ROP GTPase effector activities > GTPase effector (RIC)
Identifier: 27.4.5.2
Parent bin: Multi-process regulation > Rop-GTPase regulatory system > ROP GTPase effector activities
